alpha-Linolenic acid metabolism - Aeromonas rivuli
KEGG pathway ariv00592
Organism: Aeromonas rivuli (Prokaryotes > Bacteria > other Gammaproteobacteria > Aeromonas)
Projected from a reference pathway through KEGG orthologs, so not all of it need apply to this organism.
Class: Metabolism > Lipid metabolism

[Reactions]
  3-Oxo-OPC8-CoA => OPC6-CoA. OPC6-CoA + Acetyl-CoA <=> CoA + 3-Oxo-OPC8-CoA (R07891, EC 2.3.1.16). Catalysed by acetyl-CoA acyltransferase: fadI (KYK33_09265), fadA (KYK33_19730).
  3-Oxo-OPC6-CoA => OPC4-CoA. OPC4-CoA + Acetyl-CoA <=> CoA + 3-Oxo-OPC6-CoA (R07895, EC 2.3.1.16). Catalysed by acetyl-CoA acyltransferase: fadI, fadA.
  3-Oxo-OPC4-CoA => (+)-7-Isojasmonic acid CoA. (+)-7-Isojasmonic acid CoA + Acetyl-CoA <=> CoA + 3-Oxo-OPC4-CoA (R07899, EC 2.3.1.16). Catalysed by acetyl-CoA acyltransferase: fadI, fadA.
